One subsystem of Aliivibrio_sp__A13_bc59__testmultiplegenomes_RAST_fbamodel_SEED_model (TheMEMOLab/SalmonMicrobialGenomeAtlas_SMGA), a genome-scale metabolic model of Aliivibrio sp.: 20 reactions and 18 genes.
The model file names no subsystems; reactions are grouped by the subsystem or pathway that their identifiers have in BiGG, VMH, KEGG or MetaCyc, so a group may be only a fragment of its pathway.

- ATP + Shikimate → ADP + H+ + 3-phosphoshikimate in the cytosol_0. ATP:shikimate 3-phosphotransferase (EC 2.7.1.71), encoded by Aliivibrio_sp._A13_bc59__testmultiplegenomes.RAST.CDS.2035.
- Phosphoenolpyruvate + 3-phosphoshikimate ⇌ Phosphate + 5-O--1-Carboxyvinyl-3-phosphoshikimate in the cytosol_0. Phosphoenolpyruvate 3 phosphoshikimate 5 O 1 carboxyvinyl transferase (EC 2.5.1.19), encoded by Aliivibrio_sp._A13_bc59__testmultiplegenomes.RAST.CDS.116 or Aliivibrio_sp._A13_bc59__testmultiplegenomes.RAST.CDS.1497.
- 5-O--1-Carboxyvinyl-3-phosphoshikimate → Phosphate + Chorismate in the cytosol_0. 5 O 1 Carboxyvinyl 3 phosphoshikimate phosphate lyase chorismate forming (EC 4.2.3.5), encoded by Aliivibrio_sp._A13_bc59__testmultiplegenomes.RAST.CDS.1543.
- L-Glutamine + Chorismate → Pyruvate + L-Glutamate + H+ + Anthranilate in the cytosol_0. Chorismate pyruvate-lyase (amino-accepting) (EC 4.1.3.27), encoded by Aliivibrio_sp._A13_bc59__testmultiplegenomes.RAST.CDS.619 and Aliivibrio_sp._A13_bc59__testmultiplegenomes.RAST.CDS.618.
- Anthranilate + PRPP → PPi + H+ + N-5-phosphoribosyl-anthranilate in the cytosol_0. N 5 Phospho D ribosylanthranilate pyrophosphate phosphoribosyl transferase (EC 2.4.2.18), encoded by Aliivibrio_sp._A13_bc59__testmultiplegenomes.RAST.CDS.617.
- N-5-phosphoribosyl-anthranilate ⇌ 1-(2-carboxyphenylamino)-1-deoxyribulose 5-phosphate in the cytosol_0. N-(5-Phospho-beta-D-ribosyl)anthranilate ketol-isomerase (EC 5.3.1.24), encoded by Aliivibrio_sp._A13_bc59__testmultiplegenomes.RAST.CDS.616.
- H+ + 1-(2-carboxyphenylamino)-1-deoxyribulose 5-phosphate → H2O + CO2 + Indoleglycerol phosphate in the cytosol_0. 1 2 Carboxyphenylamino 1 deoxy D ribulose 5 phosphate carboxy lyasecyclizing (EC 4.1.1.48), encoded by Aliivibrio_sp._A13_bc59__testmultiplegenomes.RAST.CDS.616.
- Indoleglycerol phosphate ⇌ Glyceraldehyde3-phosphate + indol in the cytosol_0. 1S 2R 1 C indol 3 ylglycerol 3 phosphate D glyceraldehyde 3 phosphate lyase (EC 4.1.2.8, 4.2.1.20), encoded by Aliivibrio_sp._A13_bc59__testmultiplegenomes.RAST.CDS.615 and Aliivibrio_sp._A13_bc59__testmultiplegenomes.RAST.CDS.614.
- L-Serine + indol → H2O + L-Tryptophan in the cytosol_0. L serine hydro lyase adding indole L tryptophan forming (EC 4.2.1.122, 4.2.1.20), encoded by Aliivibrio_sp._A13_bc59__testmultiplegenomes.RAST.CDS.615 and Aliivibrio_sp._A13_bc59__testmultiplegenomes.RAST.CDS.614.
- Chorismate → Prephenate in the cytosol_0. Chorismate pyruvatemutase (EC 5.4.99.5), encoded by (Aliivibrio_sp._A13_bc59__testmultiplegenomes.RAST.CDS.123 or Aliivibrio_sp._A13_bc59__testmultiplegenomes.RAST.CDS.116) or (Aliivibrio_sp._A13_bc59__testmultiplegenomes.RAST.CDS.123 or Aliivibrio_sp._A13_bc59__testmultiplegenomes.RAST.CDS.901).
- NAD + Prephenate → NADH + CO2 + p-hydroxyphenylpyruvate in the cytosol_0. Prephenate:NAD+ oxidoreductase(decarboxylating) (EC 1.3.1.12), encoded by Aliivibrio_sp._A13_bc59__testmultiplegenomes.RAST.CDS.116 or Aliivibrio_sp._A13_bc59__testmultiplegenomes.RAST.CDS.1497.
- NADP + Prephenate → NADPH + CO2 + p-hydroxyphenylpyruvate in the cytosol_0. Prephenate:NADP+ oxidoreductase(decarboxylating) (EC 1.3.1.13), encoded by Aliivibrio_sp._A13_bc59__testmultiplegenomes.RAST.CDS.116.
- H+ + Prephenate → H2O + CO2 + Phenylpyruvate in the cytosol_0. prephenate hydro lyase decarboxylating phenylpyruvate forming (EC 4.2.1.51, 4.2.1.91), encoded by (Aliivibrio_sp._A13_bc59__testmultiplegenomes.RAST.CDS.116 or Aliivibrio_sp._A13_bc59__testmultiplegenomes.RAST.CDS.123) or (Aliivibrio_sp._A13_bc59__testmultiplegenomes.RAST.CDS.123 or Aliivibrio_sp._A13_bc59__testmultiplegenomes.RAST.CDS.901).
- NH3 + Chorismate → H2O + Pyruvate + H+ + Anthranilate in the cytosol_0. chorismate pyruvate lyase amino accepting anthranilate forming (EC 4.1.3.27), encoded by Aliivibrio_sp._A13_bc59__testmultiplegenomes.RAST.CDS.618 and Aliivibrio_sp._A13_bc59__testmultiplegenomes.RAST.CDS.619.
- NADP + Shikimate ⇌ NADPH + H+ + 3-Dehydroshikimate in the cytosol_0. Shikimate NADP plus 3 oxidoreductase (EC 1.1.1.25, 1.1.1.282), encoded by Aliivibrio_sp._A13_bc59__testmultiplegenomes.RAST.CDS.2279.
- H+ + Pretyrosine → H2O + CO2 + L-Phenylalanine in the cytosol_0. L arogenate hydro lyase decarboxylating L phenylalanine forming (EC 4.2.1.51, 4.2.1.91), encoded by Aliivibrio_sp._A13_bc59__testmultiplegenomes.RAST.CDS.901.
- H2O + Phosphoenolpyruvate + D-Erythrose4-phosphate → Phosphate + DAHP in the cytosol_0. Phosphoenolpyruvate D erythrose 4 phosphate C 1 carboxyvinyltransferase phosphate hydrolysing 2 carboxy 2 oxoethyl forming (EC 2.5.1.54, 4.1.2.15), encoded by Aliivibrio_sp._A13_bc59__testmultiplegenomes.RAST.CDS.115 or Aliivibrio_sp._A13_bc59__testmultiplegenomes.RAST.CDS.826 or Aliivibrio_sp._A13_bc59__testmultiplegenomes.RAST.CDS.2797.
- DAHP → Phosphate + 5-Dehydroquinate in the cytosol_0. 2 Dehydro 3 deoxy D arabino heptonate 7 phosphate phosphate lyase cyclyzing (EC 4.2.3.4), encoded by Aliivibrio_sp._A13_bc59__testmultiplegenomes.RAST.CDS.2034.
- 5-Dehydroquinate → H2O + 3-Dehydroshikimate in the cytosol_0. 3-Dehydroquinate hydro-lyase (EC 4.2.1.10), encoded by Aliivibrio_sp._A13_bc59__testmultiplegenomes.RAST.CDS.2125.
- NAD + Pretyrosine → NADH + CO2 + L-Tyrosine in the cytosol_0. L-arogenate:NAD+ oxidoreductase (EC 1.3.1.43, 1.3.1.79), encoded by Aliivibrio_sp._A13_bc59__testmultiplegenomes.RAST.CDS.116.

Subsystem: Phenylalanine, tyrosine and tryptophan biosynthesis